Regulon: SapurV1A.0394s0050 targets
Species: Salix purpurea
Database: PlantRegMap
Method: promoter scan with the factor's binding motif, no further support

Genes with the motif in their promoter (917):
SapurV1A.0001s0260, SapurV1A.0001s1260, SapurV1A.0001s1270, SapurV1A.0001s1440, SapurV1A.0001s1950, SapurV1A.0002s0500, SapurV1A.0002s0840, SapurV1A.0002s0860, SapurV1A.0002s1070, SapurV1A.0003s0050, SapurV1A.0003s0100, SapurV1A.0004s0490, SapurV1A.0004s0820, SapurV1A.0005s0230, SapurV1A.0005s0490, SapurV1A.0005s0530, SapurV1A.0005s1130, SapurV1A.0005s1340, SapurV1A.0006s0310, SapurV1A.0007s0920, SapurV1A.0007s0960, SapurV1A.0007s1080, SapurV1A.0008s0090, SapurV1A.0008s0130, SapurV1A.0008s0230,
SapurV1A.0008s0590, SapurV1A.0008s0740, SapurV1A.0009s0250, SapurV1A.0009s0480, SapurV1A.0009s0880, SapurV1A.0010s0360, SapurV1A.0010s0960, SapurV1A.0011s0100, SapurV1A.0012s0120, SapurV1A.0013s0510, SapurV1A.0013s1060, SapurV1A.0014s0030, SapurV1A.0014s0060, SapurV1A.0014s0240, SapurV1A.0014s0410, SapurV1A.0014s1030, SapurV1A.0015s0310, SapurV1A.0016s0370, SapurV1A.0016s0510, SapurV1A.0016s1030, SapurV1A.0016s1110, SapurV1A.0017s0060, SapurV1A.0017s0340, SapurV1A.0017s0990, SapurV1A.0018s0160,
SapurV1A.0018s0360, SapurV1A.0018s0500, SapurV1A.0019s0130, SapurV1A.0019s0190, SapurV1A.0019s0820, SapurV1A.0020s0720, SapurV1A.0020s0750, SapurV1A.0021s0890, SapurV1A.0022s0490, SapurV1A.0022s0660, SapurV1A.0025s0220, SapurV1A.0025s0350, SapurV1A.0026s0060, SapurV1A.0027s0450, SapurV1A.0027s0580, SapurV1A.0027s0680, SapurV1A.0027s0830, SapurV1A.0028s0160, SapurV1A.0028s0670, SapurV1A.0031s0290, SapurV1A.0033s0380, SapurV1A.0033s0410, SapurV1A.0034s0250, SapurV1A.0034s0310, SapurV1A.0034s0570,
SapurV1A.0035s0180, SapurV1A.0035s0410, SapurV1A.0036s0150, SapurV1A.0036s0360, SapurV1A.0036s0410, SapurV1A.0036s0500, SapurV1A.0036s1150, SapurV1A.0037s0650, SapurV1A.0038s0300, SapurV1A.0038s0870, SapurV1A.0039s0170, SapurV1A.0039s0620, SapurV1A.0040s0070, SapurV1A.0040s0080, SapurV1A.0041s0450, SapurV1A.0041s0490, SapurV1A.0042s0450, SapurV1A.0042s0580, SapurV1A.0043s0430, SapurV1A.0043s0750, SapurV1A.0044s0340, SapurV1A.0045s0380, SapurV1A.0045s0500, SapurV1A.0046s0180, SapurV1A.0047s0520,
SapurV1A.0047s0560, SapurV1A.0048s0160, SapurV1A.0048s0540, SapurV1A.0048s0580, SapurV1A.0048s0600, SapurV1A.0049s0050, SapurV1A.0049s0330, SapurV1A.0052s0090, SapurV1A.0054s0180, SapurV1A.0054s0430, SapurV1A.0054s0510, SapurV1A.0054s0540, SapurV1A.0055s0360, SapurV1A.0057s0510, SapurV1A.0057s0670, SapurV1A.0059s0030, SapurV1A.0060s0180, SapurV1A.0060s0390, SapurV1A.0060s0700, SapurV1A.0060s0740, SapurV1A.0062s0290, SapurV1A.0062s0350, SapurV1A.0063s0410, SapurV1A.0063s0640, SapurV1A.0065s0150,
SapurV1A.0066s0200, SapurV1A.0067s0130, SapurV1A.0067s0470, SapurV1A.0068s0390, SapurV1A.0069s0350, SapurV1A.0071s0410, SapurV1A.0072s0240, SapurV1A.0072s0600, SapurV1A.0073s0230, SapurV1A.0073s0410, SapurV1A.0074s0080, SapurV1A.0074s0410, SapurV1A.0076s0020, SapurV1A.0076s0040, SapurV1A.0077s0590, SapurV1A.0077s0600, SapurV1A.0078s0280, SapurV1A.0079s0280, SapurV1A.0080s0510, SapurV1A.0081s0360, SapurV1A.0081s0530, SapurV1A.0081s0540, SapurV1A.0081s0610, SapurV1A.0081s0650, SapurV1A.0082s0070,
SapurV1A.0083s0320, SapurV1A.0084s0110, SapurV1A.0086s0210, SapurV1A.0086s0700, SapurV1A.0088s0760, SapurV1A.0089s0490, SapurV1A.0090s0600, SapurV1A.0090s0760, SapurV1A.0090s0790, SapurV1A.0091s0250, SapurV1A.0092s0490, SapurV1A.0093s0030, SapurV1A.0093s0180, SapurV1A.0093s0240, SapurV1A.0094s0050, SapurV1A.0094s0320, SapurV1A.0094s0380, SapurV1A.0095s0390, SapurV1A.0095s0590, SapurV1A.0099s0020, SapurV1A.0099s0090, SapurV1A.0099s0190, SapurV1A.0104s0330, SapurV1A.0104s0340, SapurV1A.0105s0250,
SapurV1A.0106s0040, SapurV1A.0107s0280, SapurV1A.0108s0230, SapurV1A.0108s0340, SapurV1A.0109s0090, SapurV1A.0110s0060, SapurV1A.0111s0160, SapurV1A.0111s0300, SapurV1A.0113s0160, SapurV1A.0114s0330, SapurV1A.0114s0530, SapurV1A.0116s0070, SapurV1A.0117s0130, SapurV1A.0117s0190, SapurV1A.0118s0150, SapurV1A.0118s0160, SapurV1A.0119s0080, SapurV1A.0119s0150, SapurV1A.0119s0400, SapurV1A.0121s0120, SapurV1A.0122s0170, SapurV1A.0123s0430, SapurV1A.0124s0380, SapurV1A.0124s0460, SapurV1A.0125s0160,
SapurV1A.0125s0560, SapurV1A.0126s0030, SapurV1A.0127s0230, SapurV1A.0128s0050, SapurV1A.0128s0200, SapurV1A.0128s0250, SapurV1A.0129s0520, SapurV1A.0130s0250, SapurV1A.0131s0050, SapurV1A.0131s0430, SapurV1A.0133s0200, SapurV1A.0133s0230, SapurV1A.0133s0280, SapurV1A.0133s0300, SapurV1A.0133s0350, SapurV1A.0134s0220, SapurV1A.0135s0200, SapurV1A.0135s0410, SapurV1A.0136s0010, SapurV1A.0138s0160, SapurV1A.0139s0350, SapurV1A.0140s0350, SapurV1A.0141s0290, SapurV1A.0142s0090, SapurV1A.0142s0450,
SapurV1A.0143s0270, SapurV1A.0147s0320, SapurV1A.0147s0430, SapurV1A.0147s0490, SapurV1A.0148s0020, SapurV1A.0149s0420, SapurV1A.0149s0500, SapurV1A.0151s0030, SapurV1A.0152s0370, SapurV1A.0152s0400, SapurV1A.0155s0160, SapurV1A.0155s0390, SapurV1A.0158s0010, SapurV1A.0159s0350, SapurV1A.0160s0140, SapurV1A.0162s0080, SapurV1A.0163s0010, SapurV1A.0163s0120, SapurV1A.0164s0380, SapurV1A.0164s0460, SapurV1A.0167s0210, SapurV1A.0171s0410, SapurV1A.0172s0050, SapurV1A.0173s0150, SapurV1A.0173s0260,
SapurV1A.0178s0050, SapurV1A.0180s0410, SapurV1A.0180s0460, SapurV1A.0182s0140, SapurV1A.0183s0250, SapurV1A.0184s0100, SapurV1A.0184s0110, SapurV1A.0186s0400, SapurV1A.0186s0580, SapurV1A.0187s0140, SapurV1A.0188s0270, SapurV1A.0188s0350, SapurV1A.0188s0380, SapurV1A.0189s0330, SapurV1A.0190s0160, SapurV1A.0190s0220, SapurV1A.0190s0310, SapurV1A.0191s0360, SapurV1A.0197s0320, SapurV1A.0198s0220, SapurV1A.0199s0170, SapurV1A.0199s0240, SapurV1A.0201s0240, SapurV1A.0202s0160, SapurV1A.0204s0240,
SapurV1A.0208s0060, SapurV1A.0208s0070, SapurV1A.0209s0190, SapurV1A.0211s0050, SapurV1A.0211s0100, SapurV1A.0213s0080, SapurV1A.0214s0240, SapurV1A.0216s0420, SapurV1A.0216s0430, SapurV1A.0218s0170, SapurV1A.0218s0310, SapurV1A.0219s0130, SapurV1A.0219s0140, SapurV1A.0220s0100, SapurV1A.0221s0200, SapurV1A.0222s0140, SapurV1A.0222s0280, SapurV1A.0222s0450, SapurV1A.0223s0110, SapurV1A.0224s0010, SapurV1A.0225s0190, SapurV1A.0226s0110, SapurV1A.0226s0130, SapurV1A.0228s0060, SapurV1A.0229s0030,
SapurV1A.0229s0150, SapurV1A.0229s0320, SapurV1A.0230s0040, SapurV1A.0231s0010, SapurV1A.0231s0230, SapurV1A.0231s0270, SapurV1A.0233s0160, SapurV1A.0235s0020, SapurV1A.0235s0090, SapurV1A.0235s0190, SapurV1A.0235s0280, SapurV1A.0237s0400, SapurV1A.0238s0120, SapurV1A.0238s0130, SapurV1A.0239s0400, SapurV1A.0243s0080, SapurV1A.0243s0350, SapurV1A.0245s0120, SapurV1A.0247s0100, SapurV1A.0249s0120, SapurV1A.0250s0370, SapurV1A.0251s0190, SapurV1A.0252s0160, SapurV1A.0253s0050, SapurV1A.0253s0060,
SapurV1A.0253s0110, SapurV1A.0253s0190, SapurV1A.0255s0170, SapurV1A.0258s0310, SapurV1A.0259s0220, SapurV1A.0261s0290, SapurV1A.0264s0160, SapurV1A.0264s0240, SapurV1A.0264s0260, SapurV1A.0265s0060, SapurV1A.0265s0120, SapurV1A.0265s0170, SapurV1A.0266s0340, SapurV1A.0266s0530, SapurV1A.0270s0060, SapurV1A.0270s0090, SapurV1A.0271s0140, SapurV1A.0272s0060, SapurV1A.0273s0070, SapurV1A.0274s0050, SapurV1A.0274s0100, SapurV1A.0276s0150, SapurV1A.0276s0160, SapurV1A.0279s0090, SapurV1A.0279s0120,
SapurV1A.0281s0120, SapurV1A.0281s0370, SapurV1A.0285s0060, SapurV1A.0286s0090, SapurV1A.0286s0130, SapurV1A.0288s0130, SapurV1A.0289s0150, SapurV1A.0289s0160, SapurV1A.0289s0380, SapurV1A.0289s0400, SapurV1A.0289s0410, SapurV1A.0295s0220, SapurV1A.0297s0150, SapurV1A.0298s0320, SapurV1A.0302s0210, SapurV1A.0302s0260, SapurV1A.0303s0130, SapurV1A.0304s0110, SapurV1A.0305s0170, SapurV1A.0306s0280, SapurV1A.0308s0270, SapurV1A.0310s0010, SapurV1A.0310s0170, SapurV1A.0311s0130, SapurV1A.0315s0030,
SapurV1A.0315s0170, SapurV1A.0319s0090, SapurV1A.0321s0230, SapurV1A.0322s0130, SapurV1A.0325s0200, SapurV1A.0326s0240, SapurV1A.0327s0090, SapurV1A.0329s0200, SapurV1A.0331s0190, SapurV1A.0331s0210, SapurV1A.0336s0100, SapurV1A.0339s0180, SapurV1A.0344s0130, SapurV1A.0344s0180, SapurV1A.0345s0090, SapurV1A.0346s0160, SapurV1A.0348s0300, SapurV1A.0349s0120, SapurV1A.0349s0160, SapurV1A.0350s0040, SapurV1A.0351s0110, SapurV1A.0354s0050, SapurV1A.0354s0110, SapurV1A.0356s0180, SapurV1A.0357s0040,
SapurV1A.0359s0020, SapurV1A.0359s0160, SapurV1A.0359s0280, SapurV1A.0360s0140, SapurV1A.0361s0320, SapurV1A.0362s0200, SapurV1A.0362s0350, SapurV1A.0365s0050, SapurV1A.0366s0020, SapurV1A.0367s0010, SapurV1A.0368s0030, SapurV1A.0371s0250, SapurV1A.0371s0260, SapurV1A.0375s0070, SapurV1A.0375s0240, SapurV1A.0376s0160, SapurV1A.0377s0040, SapurV1A.0377s0140, SapurV1A.0378s0070, SapurV1A.0378s0170, SapurV1A.0379s0010, SapurV1A.0379s0120, SapurV1A.0379s0240, SapurV1A.0380s0010, SapurV1A.0381s0080,
SapurV1A.0382s0140, SapurV1A.0382s0300, SapurV1A.0384s0160, SapurV1A.0384s0260, SapurV1A.0389s0050, SapurV1A.0389s0120, SapurV1A.0390s0240, SapurV1A.0390s0300, SapurV1A.0398s0130, SapurV1A.0400s0010, SapurV1A.0403s0110, SapurV1A.0403s0120, SapurV1A.0403s0240, SapurV1A.0405s0160, SapurV1A.0407s0230, SapurV1A.0411s0230, SapurV1A.0411s0240, SapurV1A.0413s0010, SapurV1A.0419s0350, SapurV1A.0420s0200, SapurV1A.0424s0180, SapurV1A.0425s0260, SapurV1A.0425s0270, SapurV1A.0426s0110, SapurV1A.0427s0140,
SapurV1A.0430s0280, SapurV1A.0438s0010, SapurV1A.0441s0330, SapurV1A.0442s0180, SapurV1A.0442s0190, SapurV1A.0443s0070, SapurV1A.0444s0100, SapurV1A.0445s0190, SapurV1A.0449s0180, SapurV1A.0451s0080, SapurV1A.0453s0060, SapurV1A.0453s0140, SapurV1A.0456s0300, SapurV1A.0458s0230, SapurV1A.0459s0180, SapurV1A.0464s0080, SapurV1A.0465s0220, SapurV1A.0476s0220, SapurV1A.0478s0040, SapurV1A.0478s0050, SapurV1A.0480s0140, SapurV1A.0480s0180, SapurV1A.0480s0230, SapurV1A.0480s0240, SapurV1A.0482s0150,
SapurV1A.0483s0020, SapurV1A.0486s0080, SapurV1A.0488s0160, SapurV1A.0489s0140, SapurV1A.0490s0260, SapurV1A.0491s0010, SapurV1A.0493s0100, SapurV1A.0495s0080, SapurV1A.0497s0080, SapurV1A.0503s0050, SapurV1A.0506s0020, SapurV1A.0510s0170, SapurV1A.0511s0180, SapurV1A.0511s0250, SapurV1A.0514s0260, SapurV1A.0517s0200, SapurV1A.0517s0210, SapurV1A.0518s0280, SapurV1A.0518s0290, SapurV1A.0519s0040, SapurV1A.0524s0090, SapurV1A.0525s0020, SapurV1A.0527s0230, SapurV1A.0527s0240, SapurV1A.0536s0110,
SapurV1A.0539s0030, SapurV1A.0539s0050, SapurV1A.0540s0030, SapurV1A.0542s0080, SapurV1A.0542s0140, SapurV1A.0543s0060, SapurV1A.0543s0260, SapurV1A.0544s0080, SapurV1A.0544s0260, SapurV1A.0545s0010, SapurV1A.0550s0210, SapurV1A.0554s0270, SapurV1A.0557s0180, SapurV1A.0561s0080, SapurV1A.0564s0040, SapurV1A.0569s0010, SapurV1A.0569s0140, SapurV1A.0571s0100, SapurV1A.0573s0010, SapurV1A.0575s0010, SapurV1A.0575s0080, SapurV1A.0575s0090, SapurV1A.0579s0210, SapurV1A.0582s0060, SapurV1A.0586s0030,
SapurV1A.0587s0220, SapurV1A.0590s0020, SapurV1A.0593s0040, SapurV1A.0593s0080, SapurV1A.0593s0130, SapurV1A.0595s0070, SapurV1A.0596s0050, SapurV1A.0596s0200, SapurV1A.0598s0110, SapurV1A.0601s0040, SapurV1A.0603s0130, SapurV1A.0604s0020, SapurV1A.0604s0180, SapurV1A.0605s0020, SapurV1A.0606s0010, SapurV1A.0608s0080, SapurV1A.0615s0090, SapurV1A.0618s0160, SapurV1A.0621s0100, SapurV1A.0626s0250, SapurV1A.0629s0240, SapurV1A.0630s0030, SapurV1A.0632s0070, SapurV1A.0633s0280, SapurV1A.0635s0150,
SapurV1A.0636s0140, SapurV1A.0647s0180, SapurV1A.0649s0050, SapurV1A.0650s0150, SapurV1A.0657s0060, SapurV1A.0657s0070, SapurV1A.0658s0010, SapurV1A.0666s0030, SapurV1A.0668s0110, SapurV1A.0668s0150, SapurV1A.0673s0060, SapurV1A.0674s0020, SapurV1A.0675s0110, SapurV1A.0679s0110, SapurV1A.0679s0120, SapurV1A.0680s0030, SapurV1A.0682s0010, SapurV1A.0685s0230, SapurV1A.0690s0090, SapurV1A.0696s0040, SapurV1A.0701s0060, SapurV1A.0701s0080, SapurV1A.0701s0090, SapurV1A.0703s0220, SapurV1A.0704s0010,
SapurV1A.0709s0080, SapurV1A.0710s0070, SapurV1A.0714s0060, SapurV1A.0715s0040, SapurV1A.0720s0110, SapurV1A.0722s0120, SapurV1A.0725s0060, SapurV1A.0726s0080, SapurV1A.0728s0010, SapurV1A.0731s0160, SapurV1A.0733s0070, SapurV1A.0734s0110, SapurV1A.0735s0100, SapurV1A.0740s0060, SapurV1A.0742s0010, SapurV1A.0744s0130, SapurV1A.0747s0010, SapurV1A.0747s0050, SapurV1A.0749s0090, SapurV1A.0750s0110, SapurV1A.0752s0120, SapurV1A.0755s0080, SapurV1A.0757s0160, SapurV1A.0759s0110, SapurV1A.0761s0050,
SapurV1A.0766s0010, SapurV1A.0768s0180, SapurV1A.0769s0140, SapurV1A.0776s0090, SapurV1A.0779s0090, SapurV1A.0781s0030, SapurV1A.0788s0140, SapurV1A.0798s0100, SapurV1A.0802s0140, SapurV1A.0802s0150, SapurV1A.0806s0040, SapurV1A.0808s0080, SapurV1A.0811s0090, SapurV1A.0818s0060, SapurV1A.0821s0060, SapurV1A.0826s0090, SapurV1A.0827s0050, SapurV1A.0829s0170, SapurV1A.0834s0190, SapurV1A.0837s0050, SapurV1A.0839s0120, SapurV1A.0840s0030, SapurV1A.0843s0030, SapurV1A.0843s0090, SapurV1A.0845s0120,
SapurV1A.0845s0160, SapurV1A.0846s0050, SapurV1A.0846s0100, SapurV1A.0851s0020, SapurV1A.0855s0080, SapurV1A.0860s0190, SapurV1A.0863s0170, SapurV1A.0876s0060, SapurV1A.0880s0010, SapurV1A.0880s0130, SapurV1A.0888s0140, SapurV1A.0890s0060, SapurV1A.0893s0070, SapurV1A.0895s0010, SapurV1A.0895s0020, SapurV1A.0897s0010, SapurV1A.0898s0070, SapurV1A.0899s0200, SapurV1A.0900s0040, SapurV1A.0903s0070, SapurV1A.0909s0010, SapurV1A.0910s0230, SapurV1A.0918s0200, SapurV1A.0918s0210, SapurV1A.0923s0050,
SapurV1A.0925s0110, SapurV1A.0930s0050, SapurV1A.0930s0150, SapurV1A.0931s0070, SapurV1A.0939s0040, SapurV1A.0946s0040, SapurV1A.0954s0040, SapurV1A.0954s0070, SapurV1A.0954s0110, SapurV1A.0956s0020, SapurV1A.0956s0060, SapurV1A.0957s0080, SapurV1A.0957s0100, SapurV1A.0973s0120, SapurV1A.0975s0070, SapurV1A.0978s0130, SapurV1A.0979s0050, SapurV1A.0980s0030, SapurV1A.0982s0020, SapurV1A.0985s0080, SapurV1A.0985s0170, SapurV1A.0994s0080, SapurV1A.0999s0050, SapurV1A.1019s0030, SapurV1A.1019s0050,
SapurV1A.1031s0040, SapurV1A.1039s0020, SapurV1A.1040s0080, SapurV1A.1042s0030, SapurV1A.1043s0010, SapurV1A.1050s0020, SapurV1A.1050s0050, SapurV1A.1050s0090, SapurV1A.1053s0010, SapurV1A.1056s0050, SapurV1A.1059s0050, SapurV1A.1059s0070, SapurV1A.1066s0030, SapurV1A.1071s0040, SapurV1A.1071s0100, SapurV1A.1073s0010, SapurV1A.1078s0040, SapurV1A.1086s0070, SapurV1A.1099s0070, SapurV1A.1109s0030, SapurV1A.1109s0040, SapurV1A.1111s0030, SapurV1A.1116s0130, SapurV1A.1118s0040, SapurV1A.1123s0080,
SapurV1A.1125s0090, SapurV1A.1132s0010, SapurV1A.1135s0080, SapurV1A.1138s0010, SapurV1A.1158s0050, SapurV1A.1162s0060, SapurV1A.1162s0110, SapurV1A.1164s0050, SapurV1A.1170s0030, SapurV1A.1171s0140, SapurV1A.1172s0060, SapurV1A.1175s0020, SapurV1A.1190s0060, SapurV1A.1190s0080, SapurV1A.1190s0100, SapurV1A.1193s0020, SapurV1A.1211s0060, SapurV1A.1213s0060, SapurV1A.1218s0150, SapurV1A.1225s0060, SapurV1A.1235s0030, SapurV1A.1238s0080, SapurV1A.1249s0090, SapurV1A.1253s0070, SapurV1A.1257s0080,
SapurV1A.1258s0040, SapurV1A.1285s0020, SapurV1A.1285s0100, SapurV1A.1288s0020, SapurV1A.1289s0060, SapurV1A.1290s0050, SapurV1A.1290s0160, SapurV1A.1292s0020, SapurV1A.1319s0030, SapurV1A.1330s0030, SapurV1A.1334s0090, SapurV1A.1342s0010, SapurV1A.1342s0120, SapurV1A.1345s0010, SapurV1A.1358s0020, SapurV1A.1363s0010, SapurV1A.1363s0020, SapurV1A.1368s0070, SapurV1A.1368s0080, SapurV1A.1374s0050, SapurV1A.1374s0060, SapurV1A.1381s0040, SapurV1A.1387s0040, SapurV1A.1401s0010, SapurV1A.1404s0020,
SapurV1A.1418s0050, SapurV1A.1428s0070, SapurV1A.1429s0050, SapurV1A.1439s0020, SapurV1A.1439s0050, SapurV1A.1460s0090, SapurV1A.1461s0050, SapurV1A.1463s0030, SapurV1A.1463s0040, SapurV1A.1463s0090, SapurV1A.1482s0010, SapurV1A.1483s0050, SapurV1A.1485s0010, SapurV1A.1495s0020, SapurV1A.1496s0070, SapurV1A.1499s0080, SapurV1A.1501s0060, SapurV1A.1506s0100, SapurV1A.1509s0040, SapurV1A.1536s0020, SapurV1A.1555s0100, SapurV1A.1560s0020, SapurV1A.1560s0030, SapurV1A.1569s0030, SapurV1A.1578s0010,
SapurV1A.1579s0040, SapurV1A.1585s0030, SapurV1A.1603s0060, SapurV1A.1631s0040, SapurV1A.1638s0030, SapurV1A.1638s0050, SapurV1A.1653s0010, SapurV1A.1657s0050, SapurV1A.1657s0060, SapurV1A.1683s0110, SapurV1A.1717s0010, SapurV1A.1724s0020, SapurV1A.1729s0050, SapurV1A.1730s0060, SapurV1A.1736s0050, SapurV1A.1739s0010, SapurV1A.1747s0050, SapurV1A.1755s0010, SapurV1A.1776s0030, SapurV1A.1800s0020, SapurV1A.1804s0030, SapurV1A.1810s0010, SapurV1A.1836s0030, SapurV1A.1852s0030, SapurV1A.1862s0040,
SapurV1A.1877s0040, SapurV1A.1888s0030, SapurV1A.1905s0020, SapurV1A.1910s0030, SapurV1A.1939s0030, SapurV1A.1986s0010, SapurV1A.2003s0050, SapurV1A.2003s0070, SapurV1A.2004s0020, SapurV1A.2011s0010, SapurV1A.2056s0010, SapurV1A.2065s0010, SapurV1A.2122s0020, SapurV1A.2163s0040, SapurV1A.2164s0010, SapurV1A.2188s0030, SapurV1A.2197s0020, SapurV1A.2229s0020, SapurV1A.2247s0030, SapurV1A.2261s0020, SapurV1A.2272s0020, SapurV1A.2286s0040, SapurV1A.2292s0010, SapurV1A.2301s0010, SapurV1A.2313s0020,
SapurV1A.2329s0010, SapurV1A.2356s0060, SapurV1A.2367s0010, SapurV1A.2369s0030, SapurV1A.2381s0020, SapurV1A.2389s0050, SapurV1A.2420s0010, SapurV1A.2432s0020, SapurV1A.2438s0010, SapurV1A.2471s0020, SapurV1A.2560s0010, SapurV1A.2569s0030, SapurV1A.2588s0030, SapurV1A.2617s0010, SapurV1A.2638s0010, SapurV1A.2643s0020, SapurV1A.2645s0010, SapurV1A.2649s0010, SapurV1A.2715s0030, SapurV1A.2739s0020, SapurV1A.2794s0010, SapurV1A.2830s0010, SapurV1A.2843s0020, SapurV1A.2847s0010, SapurV1A.2899s0010,
SapurV1A.2899s0020, SapurV1A.2929s0020, SapurV1A.2929s0030, SapurV1A.2934s0010, SapurV1A.2935s0010, SapurV1A.2967s0020, SapurV1A.2981s0010, SapurV1A.3025s0010, SapurV1A.3064s0010, SapurV1A.3088s0030, SapurV1A.3144s0010, SapurV1A.3180s0010, SapurV1A.3192s0010, SapurV1A.3213s0010, SapurV1A.3234s0010, SapurV1A.3278s0010, SapurV1A.3309s0020, SapurV1A.3326s0010, SapurV1A.3357s0040, SapurV1A.3398s0020, SapurV1A.3463s0010, SapurV1A.3463s0020, SapurV1A.3467s0020, SapurV1A.3478s0010, SapurV1A.3481s0010,
SapurV1A.3481s0020, SapurV1A.3554s0010, SapurV1A.3555s0010, SapurV1A.3563s0010, SapurV1A.3592s0020, SapurV1A.3705s0010, SapurV1A.3756s0010, SapurV1A.3832s0010, SapurV1A.3869s0010, SapurV1A.3877s0010, SapurV1A.3949s0010, SapurV1A.4055s0010, SapurV1A.4119s0020, SapurV1A.4172s0010, SapurV1A.4229s0010, SapurV1A.4230s0020, SapurV1A.4284s0020, SapurV1A.4315s0010, SapurV1A.4377s0010, SapurV1A.4422s0010, SapurV1A.4468s0010, SapurV1A.4511s0010, SapurV1A.4653s0010, SapurV1A.4759s0020, SapurV1A.4907s0010,
SapurV1A.5012s0010, SapurV1A.5084s0010, SapurV1A.5148s0010, SapurV1A.5229s0010, SapurV1A.5290s0010, SapurV1A.5499s0010, SapurV1A.5588s0020, SapurV1A.5672s0010, SapurV1A.5743s0010, SapurV1A.5760s0010, SapurV1A.6190s0010, SapurV1A.6246s0010, SapurV1A.6285s0010, SapurV1A.6433s0010, SapurV1A.6795s0010, SapurV1A.7095s0010, SapurV1A.7124s0010
